Triacylglycerol biosynthesis in Chara braunii

Class: Glycerolipid metabolism. Proteins placed by automatic annotation (unreviewed entries).

Member: diacylglycerol O-acyltransferase (EC 2.3.1.20); long-chain-alcohol O-fatty-acyltransferase (EC 2.3.1.75). Genes: CBR_g40803 (A0A388LUQ8)
  an acyl-CoA + a 1,2-diacyl-sn-glycerol = a triacyl-sn-glycerol + CoA [RHEA:10868]
  a long chain fatty alcohol + a fatty acyl-CoA = a long-chain alcohol wax ester + CoA [RHEA:38443]
